Organism: Solanum pennellii
Source: SpennelliiCyc enzyme list, placed on PMN pathways by enzyme name (computationally predicted pathway/genome database)

Steps:
1. 2 superoxide + 2 H+ => hydrogen peroxide + dioxygen (EC 1.15.1.1; location: periplasm (sensu Gram-negative Bacteria), cytosol)
   enzyme: superoxide dismutase, encoded by Sopen01g044830, Sopen01g044840, Sopen01g044850, Sopen02g005460, Sopen03g015170, Sopen03g025180, Sopen01g029690, Sopen11g026140, Sopen06g014560, Sopen06g015450
2. 2 hydrogen peroxide => 2 H2O + dioxygen (EC 1.11.1.6, 1.11.1.21; location: periplasm (sensu Gram-negative Bacteria), cytosol)
   enzyme: catalase, encoded by Sopen01g042980, Sopen01g044140, Sopen12g031520, Sopen02g027520, Sopen04g036070, Sopen04g036090

Genes (16): Sopen01g044830, Sopen01g044840, Sopen01g044850, Sopen02g005460, Sopen03g015170, Sopen03g025180, Sopen01g029690, Sopen11g026140, Sopen06g014560, Sopen06g015450, Sopen01g042980, Sopen01g044140, Sopen12g031520, Sopen02g027520, Sopen04g036070, Sopen04g036090

The pathway described above is: superoxide radicals degradation

Identifier: DETOX1-PWY
Synonyms: removal of superoxide radicals
Pathway class: Reactive Oxygen Species Degradation
Part of: reactive oxygen species degradation
Evidence in the reference record: experimental

Summary (from the reference record of this pathway):
General background: All organisms living in an aerobic environment are exposed to reactive oxygen species (ROS) that are formed through metabolic processes and various environmental stresses such as drought, air pollutants, UV light and high light intensities, chilling temperatures and external chemicals [PMID 11997379]. ROS such as superoxide- and hydroxyl radicals as well as hydrogen peroxide can cause significant damage to cell organelles accommodating vital metabolic processes such as photosynthesis and respiration. Plants have developed a defense system to face oxidative stress and scavenge oxidative radicals in form of enzymes that can detoxify ROS, such as superoxide dismutase (SOD) and catalase (CAT) (this pathway). Active oxygen species are produced during the beta-oxidation of fatty acids or as a result of photorespiration [PMID 8819328]. Arabidopsis thaliana, a member of the mustard family (oilseed plants) stores energy reserves preliminary as lipids that undergo β-oxidation during germination. As a result of that metabolic process H2O2 is produced which is detoxified by catalase. Superoxide radicals are by-products of any electron chain operating in plant cells which are disposed by superoxide dismutase. As a result ROS can be found in any compartment of the cell and plants have developed small gene families encoding for SOD and CAT that are operating in the various cell compartments [PMID 9765550] [PMID 9214587]. About the pathway: SOD's represent the first line of defense against ROS converting superoxide radicals to hydrogen peroxide and water. SOD's are differentiated with regard to their metal cofactor. There are iron-dependent, manganese-dependent and copper/zinc-dependent SOD's found in plants which differ not only by their metal cofactor but also by their subcellular location. FeSOD's are located in chloroplasts and are regarded as the most ancient SOD group. MnSOD's are found in the mitochondrion and the peroxisome and are structurally very similar to FeSOD's. The last group, the Cu-ZnSOD's operates in chloroplasts, the cytosol and even extracellular space. They are structurally very different from the other two SOD groups because of the different electrical properties of copper in comparison to iron or manganese that caused a major structural change of the protein [PMID 11997379]. To date seven SOD's have been identified Arabidopsis, three of them iron-dependent, three having copper as metal cofactor and one manganese-dependent SOD [PMID 1731963] [PMID 2263641] [PMID 9765550]. It has been demonstrated that a copper-chaperone (AtCCS, At1g12520) is crucial for the activation of all three Cu/Zn-dependent SOD's in Arabdiopsis. The SOD holoenzyme usually constitutes either a homodimer or a homotetramer. However, the exact composition of the SOD's in Arabidopsis is currently not known and remains to be verified (here displayed as polypeptides). Catalase is second in the defense line against active oxygen converting hydrogen peroxide into water and oxygen. Three genes encoding subunits of catalase and at least 6 catalase isoenzymes have been identified in Arabidopsis so far [PMID 12232134] [PMID 9214587] [PMID 8819328] [PMID 8668130]. Besides their implication in detoxifying ROS, catalase is thought to play a role in the signal transduction pathway in plants leading to the development of SAR (systemic aquired resistance) [PMID 7953568]. The functional protein of catalase is a tetramer but the question whether it exists as homo- or heterotetramer of the corresponding subunits remains to be investigated.
